Organism: Hominimerdicola alba 8. Proteins placed by automatic annotation (unreviewed entries).

Member: proton-translocating NAD(P)(+) transhydrogenase (EC 7.1.1.1). Genes: CUS_4259 (E9SEV4)
  NAD(+) + NADPH + H(+)(in) = NADH + NADP(+) + H(+)(out) [RHEA:47992]

Pathway: L-alanine degradation via dehydrogenase pathway (amino-acid degradation) in Hominimerdicola alba 8.
